Prostaglandin biosynthesis in Poecilia formosa

Class: Lipid metabolism. Proteins placed by automatic annotation (unreviewed entries).

Member: prostaglandin-E synthase (EC 5.3.99.3). Genes: ENSPFOG00000013850.1 (A0A087Y7B4)
  prostaglandin H2 = prostaglandin E2 [RHEA:12893]
  prostaglandin H2 = (12S)-hydroxy-(5Z,8E,10E)-heptadecatrienoate + malonaldehyde [RHEA:48644]
Member. Genes: ENSPFOG00000013808.2 (A0A087Y772), ENSPFOG00000005446.2 (A0A096MID9)
  (9Z,12Z)-octadecadienoate + AH2 + O2 = (9R)-hydroxy-(10E,12Z)-octadecadienoate + A + H2O [RHEA:75447]
  (9Z,12Z)-octadecadienoate + AH2 + O2 = (13S)-hydroxy-(9Z,11E)-octadecadienoate + A + H2O [RHEA:75451]
  (9Z,12Z)-octadecadienoate + AH2 + O2 = (13R)-hydroxy-(9Z,11E)-octadecadienoate + A + H2O [RHEA:75455]
  (9Z,12Z)-octadecadienoate + AH2 + O2 = (9S)-hydroxy-(10E,12Z)-octadecadienoate + A + H2O [RHEA:75459]
Member. Genes: ENSPFOG00000005446.2 (A0A087XI28)
  (9Z,12Z)-octadecadienoate + AH2 + O2 = (13S)-hydroxy-(9Z,11E)-octadecadienoate + A + H2O [RHEA:75451]
  (9Z,12Z)-octadecadienoate + AH2 + O2 = (13R)-hydroxy-(9Z,11E)-octadecadienoate + A + H2O [RHEA:75455]
  (9Z,12Z)-octadecadienoate + AH2 + O2 = (9S)-hydroxy-(10E,12Z)-octadecadienoate + A + H2O [RHEA:75459]
  (9Z,12Z)-octadecadienoate + AH2 + O2 = (9R)-hydroxy-(10E,12Z)-octadecadienoate + A + H2O [RHEA:75447]
Member. Genes: ENSPFOG00000001976.2 (A0A087X8A0)
  (9Z,12Z)-octadecadienoate + AH2 + O2 = (9S)-hydroxy-(10E,12Z)-octadecadienoate + A + H2O [RHEA:75459]
  (9Z,12Z)-octadecadienoate + AH2 + O2 = (9R)-hydroxy-(10E,12Z)-octadecadienoate + A + H2O [RHEA:75447]
  (9Z,12Z)-octadecadienoate + AH2 + O2 = (13S)-hydroxy-(9Z,11E)-octadecadienoate + A + H2O [RHEA:75451]
  (9Z,12Z)-octadecadienoate + AH2 + O2 = (13R)-hydroxy-(9Z,11E)-octadecadienoate + A + H2O [RHEA:75455]
